Reactions with no subsystem in Sodalis praecaptivus HS1
Subsystem of EMBL GEMs Sodalis praecaptivus HS1, a genome-scale metabolic model of Sodalis praecaptivus HS1. It holds 10 reactions and 15 genes.

1. Flavodoxin reductase (NADPH), EC 1.19.1.1, 1.19.1.
   H+ + NADPH + Flavodoxin (oxidized) - obsolete → NADP+ + Flavodoxin (reduced) - obsolete  (cytosol)
   Genes: (WP_025420442.1 and WP_025421003.1) or (WP_025420442.1 and WP_025423603.1) or (WP_025421005.1 and WP_025424055.1) or (WP_025424055.1 and WP_051440239.1)

2. Glutaredoxin reductase, EC 1.8.4.2
   Glutaredoxin (oxidized) + 2 Reduced glutathione → Glutaredoxin (reduced) + Oxidized glutathione  (cytosol)
   Genes: WP_025421856.1 or WP_025422225.1 or WP_025422841.1 or WP_025424075.1

3. SCYSSL
   2 Reduced glutathione + S-Sulfo-L-cysteine ⇌ L-Cysteine + Oxidized glutathione + H+ + Sulfite  (cytosol)

4. Biomass reaction
   0.000215957 10-Formyltetrahydrofolate + 0.497466 L-Alanine + 0.000215957 S-Adenosyl-L-methionine + 0.286451 L-Arginine + 0.233442 L-Asparagine + 0.233442 L-Aspartate + 52.4155 ATP + 0.00504062 Calcium + 0.00504062 Chloride + 0.000557809 CoA + 9.68419e-05 Co2+ + 0.129292 CTP + 0.000686609 Cu2+ + 0.0886878 L-Cysteine + 0.0253397 DATP + 0.0261638 DCTP + 0.0261638 DGTP + 0.0253397 DTTP + 0.000215957 FAD + 0.00650293 Fe2+ + 0.00756142 Fe3+ + 0.254849 L-Glutamine + 0.254849 L-Glutamate + 0.59329 Glycine + 0.208303 GTP + 47.0666 H2O + 0.0917461 L-Histidine + 0.281354 L-Isoleucine + 0.189029 Potassium + 0.436303 L-Leucine + 0.332324 L-Lysine + 0.148832 L-Methionine + 0.00840103 Magnesium + 0.000215957 5,10-Methylenetetrahydrofolate + 0.000669178 Mn2+ + 9.68419e-05 Menaquinol 8 + 0.00177318 NAD+ + 0.000432883 NADP+ + 0.179414 L-Phenylalanine + 0.214074 L-Proline + 0.000215957 Pyridoxal 5'-phosphate + 0.000215957 Riboflavin + 0.208977 L-Serine + 0.004201 Sulfate + 0.000215957 5,6,7,8-Tetrahydrofolate + 0.000215957 Thiamine diphosphate + 0.245675 L-Threonine + 0.0550478 L-Tryptophan + 0.133541 L-Tyrosine + 0.0968419 Undecaprenyl-diphospho-N-acetylmuramoyl-(N-acetylglucosamine)-L-ala-D-glu-meso-2,6-diaminopimeloyl-D-ala-D-ala + 0.139553 UTP + 0.409798 L-Valine + 0.000330231 Zinc → 52.2462 ADP + 52.2462 H+ + 52.242 Phosphate + 0.749462 Diphosphate  (cytosol)

5. Sulfite reductase (ferredoxin dependent)
   8 H+ + Sulfite + 3 Ferredoxin (reduced form 4:2) → 3 H2O + Hydrogen sulfide + 3 Ferredoxin (oxidized form 4:2)  (cytosol)

6. 3 hydroxyacyl CoA dehydrogenase  acetoacetyl CoA
   Acetoacetyl-CoA + H+ + NADH ⇌ NAD+ + S 3 Hydroxybutyryl CoA  (cytosol)
   Genes: WP_025424298.1

7. 3 hydroxyacyl CoA dehydratase  3 hydroxybutanoyl CoA
   S 3 Hydroxybutyryl CoA ⇌ Crotonoyl-CoA + H2O  (cytosol)
   Genes: WP_038668722.1

8. Acetohydroxy acid isomeroreductase, EC 1.1.1.86
   (S)-2-Acetolactate + H+ + NADPH → (R)-2,3-Dihydroxy-3-methylbutanoate + NADP+  (cytosol)
   Genes: WP_025420546.1

9. Phosphonate hydrogenase (periplasm)
   H2O + Phosphonate → H2 + Phosphate  (periplasm)
   Genes: WP_038668147.1

10. Xylose isomerase, EC 5.3.1.5
   D-Fructose → D-Glucose  (cytosol)
   Genes: WP_025423857.1